Pathway: Viral life cycle - HIV-1 - Astur gentilis (Northern goshawk)
KEGG pathway agen03250
Organism: Astur gentilis (Northern goshawk) (Eukaryotes > Animals > Birds > Accipitriformes)
Derived from the reference map by orthology, which does not show that the pathway is active here.
Only part of this genome's gene assignments is listed here.
Class: Genetic Information Processing > Information processing in viruses

Interactions and regulation (reference wiring, genes placed by orthology):
  HGS binds TSG101.
  PPIA binds TNPO3.
  TNPO3 binds PPIA.
  RAN binds XPO1.
  AFF4 binds CDK9.
  CDK9 phosphorylates NELFA/NELFB/NELFCD and SUPT4H1/SUPT5H.

Genes:
  FURIN (126043520): furin [K01349; EC 3.4.21.75]
  CDK9 (126052043): cyclin-dependent kinase 9 isoform X1 [K02211; EC 2.7.11.22, 2.7.11.23]
  PPIA (126051666): peptidyl-prolyl cis-trans isomerase A [K03767; EC 5.2.1.8]
  126045883: C-C chemokine receptor type 5-like isoform X1 [K04180]
  126045885: C-C chemokine receptor type 5-like isoform X1 [K04180]
  CXCR4 (126042565): C-X-C chemokine receptor type 4 [K04189]
  CREBBP (126033988): CREB-binding protein isoform X1 [K04498; EC 2.3.1.48]
  EP300 (126047822): histone acetyltransferase p300 [K04498; EC 2.3.1.48]
  KAT2B (126037930): histone acetyltransferase KAT2B isoform X1 [K06062; EC 2.3.1.48]
  KAT2A (126038673): histone acetyltransferase KAT2A [K06062; EC 2.3.1.48]
  CD4 (126048957): T-cell surface glycoprotein CD4-like [K06454]
  RAN (126040726): GTP-binding nuclear protein Ran [K07936]
  PIN1 (126043188): peptidyl-prolyl cis-trans isomerase NIMA-interacting 1 [K09578; EC 5.2.1.8]
  126035433: microtubule-associated protein 1B-like [K10429]
  MAP1A (126043970): microtubule-associated protein 1A isoform X1 [K10429]
  SMARCB1 (126040819): SWI/SNF-related matrix-associated actin-dependent regulator of chromatin subfamily B member 1 [K11648]
  126052867: ranBP2-like and GRIP domain-containing protein 4 isoform X1 [K12172; EC 2.3.2.-]
  HGS (126043442): hepatocyte growth factor-regulated tyrosine kinase substrate [K12182]
  TSG101 (126046947): ESCRT-I complex subunit TSG101 [K12183]
  CHMP4B (126045916): charged multivesicular body protein 4A/B [K12194]
  CHMP6 (126043868): charged multivesicular body protein 6 [K12195]
  PDCD6IP (126045571): programmed cell death 6-interacting protein [K12200]
  XPO1 (126038807): exportin-1 isoform X1 [K14290]
  NUP153 (126048696): nuclear pore complex protein Nup153 [K14296]
  126053104: interferon-induced GTP-binding protein Mx [K14754]
  SUPT4H1 (126039771): transcription elongation factor SPT4 [K15171]
  SUPT5H (126036605): transcription elongation factor SPT5 [K15172]
  NELFA (126037204): negative elongation factor A [K15179]
  NELFB (126051927): negative elongation factor B [K15180]
  NELFCD (126045336): negative elongation factor C/D [K15181]
  AFF4 (126051165): AF4/FMR2 family member 4 [K15185]
  TNPO3 (126044311): transportin-3 [K15436]
  SAMHD1 (126045309): deoxynucleoside triphosphate triphosphohydrolase SAMHD1 [K22544; EC 3.1.5.-]
  SERINC5 (126035721): serine incorporator 5 [K25655]
  SERINC3 (126045823): serine incorporator 3 [K25661]
  FEZ1 (126038570): fasciculation and elongation protein zeta-1 [K25663]
  MDFIC (126044343): MyoD family inhibitor domain-containing protein [K27688]
